A KEGG organism pathway
Organism: Paenibacillus lautus (Prokaryotes > Bacteria > Bacilli > Paenibacillus)
Projected from a reference pathway through KEGG orthologs, so not all of it need apply to this organism.

Reactions:
* Chorismate <=> Isochorismate (R01717, EC 5.4.4.2). Catalysed by isochorismate synthase: dhbC (D5F53_07320).
* Isochorismate => (2S,3S)-2,3-Dihydro-2,3-dihydroxybenzoate. Isochorismate + H2O <=> (2S,3S)-2,3-Dihydro-2,3-dihydroxybenzoate + Pyruvate (R03037, EC 3.3.2.1). Catalysed by bifunctional isochorismate lyase / aryl carrier protein: D5F53_07330.
* (2S,3S)-2,3-Dihydro-2,3-dihydroxybenzoate => 2,3-Dihydroxybenzoate. (2S,3S)-2,3-Dihydro-2,3-dihydroxybenzoate + NAD+ <=> 2,3-Dihydroxybenzoate + NADH + H+ (R01505, EC 1.3.1.28). Catalysed by 2,3-dihydro-2,3-dihydroxybenzoate dehydrogenase: D5F53_07315.
* 2,3-Dihydroxybenzoate => Enterochelin. 6 ATP + 3 2,3-Dihydroxybenzoate + 3 L-Serine <=> Enterochelin + 6 AMP + 6 Diphosphate (R07644, EC 6.3.2.14). Catalysed by bifunctional isochorismate lyase / aryl carrier protein: D5F53_07330; 2,3-dihydroxybenzoate---[aryl-carrier protein] ligase: D5F53_07325.

Other genes on the map:
* D5F53_07335: non-ribosomal peptide synthetase [K04780; EC 6.2.1.66]

Name of this pathway: Biosynthesis of siderophore group nonribosomal peptides - Paenibacillus lautus
KEGG pathway plw01053
Class: Metabolism > Metabolism of terpenoids and polyketides
